A KEGG organism pathway
Organism: Erythrobacter mangrovi (Prokaryotes > Bacteria > Alphaproteobacteria > Erythrobacter)
The steps and any description are KEGG's general ones. This genome's genes are matched to them by orthology.
Only part of this genome's gene assignments is listed here.

[Reaction sequence 1 (genes listed for only part of it)]
1. Acetyl-CoA <=> Acetoacetyl-CoA. 2 Acetyl-CoA <=> CoA + Acetoacetyl-CoA (R00238, EC 2.3.1.9). Catalysed by acetyl-CoA C-acetyltransferase: HQR01_01715, HQR01_04840, HQR01_04895, HQR01_10030, HQR01_12980, HQR01_13730, HQR01_14325.
2. Acetoacetyl-CoA + Acetyl-CoA => (S)-3-Hydroxy-3-methylglutaryl-CoA. Reaction R01978.
3. (S)-3-Hydroxy-3-methylglutaryl-CoA => Acetoacetate + Acetyl-CoA. (S)-3-Hydroxy-3-methylglutaryl-CoA <=> Acetyl-CoA + Acetoacetate (R01360, EC 4.1.3.4). Catalysed by hydroxymethylglutaryl-CoA lyase: HQR01_09625.
4. Acetoacetate <=> (R)-3-Hydroxybutanoate. (R)-3-Hydroxybutanoate + NAD+ <=> Acetoacetate + NADH + H+ (R01361, EC 1.1.1.30). Catalysed by 3-hydroxybutyrate dehydrogenase: HQR01_10350, HQR01_15025.
5. From the product of step 3: Acetoacetate => Acetone. Reaction R01366.

[Further reactions]
- Succinate semialdehyde => Succinate. Succinate semialdehyde + NAD+ + H2O <=> Succinate + NADH + H+ (R00713, EC 1.2.1.16). Catalysed by succinate-semialdehyde dehydrogenase / glutarate-semialdehyde dehydrogenase: HQR01_08240.
- Succinate semialdehyde => Succinate. Succinate semialdehyde + NADP+ + H2O <=> Succinate + NADPH + H+ (R00714, EC 1.2.1.16, 1.2.1.79). Catalysed by succinate-semialdehyde dehydrogenase / glutarate-semialdehyde dehydrogenase: HQR01_08240.
- Acetoacetate <=> Acetoacetyl-CoA. Succinyl-CoA + Acetoacetate <=> Succinate + Acetoacetyl-CoA (R00410, EC 2.8.3.5). Catalysed by 3-oxoacid CoA-transferase subunit A: HQR01_06780; 3-oxoacid CoA-transferase subunit B: HQR01_06760.
- Succinate <=> Fumarate. Quinone + Succinate <=> Hydroquinone + Fumarate (R02164, EC 1.3.5.1). Catalysed by succinate dehydrogenase flavoprotein subunit: HQR01_10420; succinate dehydrogenase iron-sulfur subunit: HQR01_10105; succinate dehydrogenase cytochrome b subunit: sdhC (HQR01_10430); succinate dehydrogenase membrane anchor subunit: sdhD (HQR01_10425).
- Pyruvate => (S)-2-Acetolactate. (S)-2-Acetolactate + CO2 <=> 2 Pyruvate (R00226, EC 2.2.1.6). Catalysed by acetolactate synthase I/II/III large subunit: HQR01_02315, HQR01_07520, ilvB (HQR01_08900); acetolactate synthase I/III small subunit: ilvN (HQR01_08890).
- Pyruvate => Acetyl-CoA. 2 Reduced ferredoxin + Acetyl-CoA + CO2 + 2 H+ <=> 2 Oxidized ferredoxin + Pyruvate + CoA (R01196, EC 1.2.7.11). Catalysed by 2-oxoglutarate/2-oxoacid ferredoxin oxidoreductase subunit alpha: HQR01_10315; 2-oxoglutarate/2-oxoacid ferredoxin oxidoreductase subunit beta: HQR01_10310.
- Crotonoyl-CoA <=> (S)-3-Hydroxybutanoyl-CoA. (S)-3-Hydroxybutanoyl-CoA <=> Crotonoyl-CoA + H2O (R03026, EC 4.2.1.150, 4.2.1.17). Catalysed by enoyl-CoA hydratase: HQR01_12600; short-chain-enoyl-CoA hydratase: HQR01_08945.
- (S)-3-Hydroxybutanoyl-CoA <=> Acetoacetyl-CoA. (S)-3-Hydroxybutanoyl-CoA + NAD+ <=> Acetoacetyl-CoA + NADH + H+ (R01975, EC 1.1.1.35). Catalysed by 3-hydroxyacyl-CoA dehydrogenase: HQR01_14445.
- (S)-3-Hydroxybutanoyl-CoA <=> Acetoacetyl-CoA. (S)-3-Hydroxybutanoyl-CoA + NADP+ <=> Acetoacetyl-CoA + NADPH + H+ (R01976, EC 1.1.1.157). Catalysed by 3-hydroxybutyryl-CoA dehydrogenase: HQR01_06625.
- (R)-3-Hydroxybutanoyl-CoA <=> Acetoacetyl-CoA. (R)-3-Hydroxybutanoyl-CoA + NADP+ <=> Acetoacetyl-CoA + NADPH + H+ (R01977, EC 1.1.1.36). Catalysed by acetoacetyl-CoA reductase: phbB (HQR01_05000).
- (R)-3-Hydroxybutanoyl-CoA <=> Poly-beta-hydroxybutyrate. n (R)-3-Hydroxybutanoyl-CoA <=> Poly-beta-hydroxybutyrate + n CoA (R04254, EC 2.3.1.304). Catalysed by poly[(R)-3-hydroxyalkanoate] polymerase subunit PhaC: phaC (HQR01_03045), HQR01_10605.
- Poly-beta-hydroxybutyrate <=> (R)-3-((R)-3-Hydroxybutanoyloxy)butanoate. Poly-beta-hydroxybutyrate + H2O <=> Poly[(R)-3-hydroxybutanoate]x + (R)-3-((R)-3-Hydroxybutanoyloxy)butanoate (R05118, EC 3.1.1.75). Catalysed by poly(3-hydroxybutyrate) depolymerase: HQR01_04885.

This pathway is Butanoate metabolism - Erythrobacter mangrovi.
KEGG pathway emv00650
Class: Metabolism > Carbohydrate metabolism
